MapMan bin: Chromatin organisation > post-translational histone modification > histone acetylation > NuA4 histone acetyltransferase complex > module shared with NuA4/SWR1 complexes
Species: Tripterygium wilfordii
Database: MapMan bin assignment (PLAZA 5.0)
Identifier: 12.3.1.1.5
Parent bin: Chromatin organisation > post-translational histone modification > histone acetylation > NuA4 histone acetyltransferase complex
Child terms with annotated genes: Chromatin organisation > post-translational histone modification > histone acetylation > NuA4 histone acetyltransferase complex > module shared with NuA4/SWR1 complexes > component ARP4 (2); Chromatin organisation > post-translational histone modification > histone acetylation > NuA4 histone acetyltransferase complex > module shared with NuA4/SWR1 complexes > component YAF9 (2); Chromatin organisation > post-translational histone modification > histone acetylation > NuA4 histone acetyltransferase complex > module shared with NuA4/SWR1 complexes > recruitment factor component SWC4 (2)

Chromatin organisation > post-translational histone modification > histone acetylation > NuA4 histone acetyltransferase complex > module shared with NuA4/SWR1 complexes > component ARP4 (2):
- TWI15G1235
- TWI81G0665

Chromatin organisation > post-translational histone modification > histone acetylation > NuA4 histone acetyltransferase complex > module shared with NuA4/SWR1 complexes > component YAF9 (2):
TWI53G0067, TWI79G0606

Chromatin organisation > post-translational histone modification > histone acetylation > NuA4 histone acetyltransferase complex > module shared with NuA4/SWR1 complexes > recruitment factor component SWC4 (2):
- TWI14G0575
- TWI23G0480
